A KEGG organism pathway
Organism: Corynebacterium zhongnanshanii (Prokaryotes > Bacteria > Actinomycetota > Corynebacterium)
Projected from a reference pathway through KEGG orthologs, so not all of it need apply to this organism.

Genes:
mfd (IAU67_06720): transcription-repair coupling factor [K03723; EC 5.6.2.4]
uvrA (IAU67_03770): excinuclease ABC subunit UvrA [K03701]
uvrB (IAU67_03745): excinuclease ABC subunit UvrB [K03702]
uvrC (IAU67_04570): excinuclease ABC subunit UvrC [K03703]
IAU67_07190: UvrD-helicase domain-containing protein [K03657; EC 5.6.2.4]
IAU67_07270: ATP-dependent DNA helicase UvrD2 [K03657; EC 5.6.2.4]
IAU67_07280: ATP-dependent helicase [K03657; EC 5.6.2.4]
polA (IAU67_03705): DNA polymerase I [K02335; EC 2.7.7.7]
ligA (IAU67_05955): NAD-dependent DNA ligase LigA [K01972; EC 6.5.1.2]
IAU67_02005: DEAD/DEAH box helicase [K10843; EC 5.6.2.4]

Name of this pathway: Nucleotide excision repair - Corynebacterium zhongnanshanii
KEGG pathway czo03420
Class: Genetic Information Processing > Replication and repair
